A KEGG organism pathway
Organism: Pseudomonas synxantha LBUM223 (Prokaryotes > Bacteria > other Gammaproteobacteria > Pseudomonas)
Genes are placed on KEGG's reference pathway by orthology. The organism may not use every step.

[Reactions]
Hydrogen selenide => Selenophosphoric acid. ATP + Hydrogen selenide + H2O <=> AMP + Selenophosphoric acid + Orthophosphate (R03595, EC 2.7.9.3). Catalysed by selenide, water dikinase: VO64_5318.
Selenate => Adenylyl selenate. ATP + Selenate <=> Diphosphate + Adenylyl selenate (R04929, EC 2.7.7.4). Catalysed by bifunctional enzyme CysN/CysC: VO64_3842; sulfate adenylyltransferase subunit 2: VO64_3841.
Se-Methyl-L-selenocysteine => Methaneselenol. Se-Methyl-L-selenocysteine + H2O <=> Pyruvate + Ammonia + Methaneselenol (R09366, EC 4.4.1.1). Catalysed by cystathionine gamma-lyase: VO64_0544.
L-Selenocystathionine => Selenohomocysteine. L-Selenocystathionine + H2O <=> Selenohomocysteine + Ammonia + Pyruvate (R04941, EC 4.4.1.13). Catalysed by cysteine-S-conjugate beta-lyase: VO64_0116.
Selenohomocysteine => L-Selenomethionine. Selenohomocysteine + 5-Methyltetrahydropteroyltri-L-glutamate <=> L-Selenomethionine + Tetrahydropteroyltri-L-glutamate (R09365, EC 2.1.1.13, 2.1.1.14). Catalysed by 5-methyltetrahydrofolate--homocysteine methyltransferase: VO64_5751; 5-methyltetrahydropteroyltriglutamate--homocysteine methyltransferase: VO64_5668.
L-Selenomethionine => Methaneselenol. L-Selenomethionine + H2O <=> Methaneselenol + Ammonia + 2-Oxobutanoate (R04770, EC 4.4.1.1, 4.4.1.11). Catalysed by cystathionine gamma-lyase: VO64_0544; methionine-gamma-lyase: VO64_0823.
L-Selenomethionine => Selenomethionyl-tRNA(Met). ATP + L-Selenomethionine + tRNA(Met) <=> AMP + Diphosphate + Selenomethionyl-tRNA(Met) (R04773, EC 6.1.1.10). Catalysed by methionyl-tRNA synthetase: VO64_4278.

The pathway described above: Selenocompound metabolism - Pseudomonas synxantha LBUM223
KEGG pathway pfb00450
Class: Metabolism > Metabolism of other amino acids
